Pathway: Riboflavin metabolism - Petroclostridium sp. X23
KEGG pathway petr00740
Organism: Petroclostridium sp. X23 (Prokaryotes > Bacteria > Clostridia > Petroclostridium)
The steps and any description are KEGG's general ones. This genome's genes are matched to them by orthology.
Class: Metabolism > Metabolism of cofactors and vitamins

Riboflavin biosynthesis, plants and bacteria, GTP => riboflavin/FMN/FAD (module M00125, partly present):
(1) GTP => 2,5-Diamino-6-(5-phospho-D-ribosylamino)pyrimidin-4(3H)-one. GTP + 4 H2O <=> Formate + 2,5-Diamino-6-(5-phospho-D-ribosylamino)pyrimidin-4(3H)-one + 2 Orthophosphate (R00425, EC 3.5.4.25). Catalysed by 3,4-dihydroxy 2-butanone 4-phosphate synthase / GTP cyclohydrolase II: QKW49_17655.
(2) 2,5-Diamino-6-(5-phospho-D-ribosylamino)pyrimidin-4(3H)-one => 5-Amino-6-(5'-phosphoribosylamino)uracil. 2,5-Diamino-6-(5-phospho-D-ribosylamino)pyrimidin-4(3H)-one + H2O <=> 5-Amino-6-(5'-phosphoribosylamino)uracil + Ammonia (R03459, EC 3.5.4.26). Catalysed by diaminohydroxyphosphoribosylaminopyrimidine deaminase / 5-amino-6-(5-phosphoribosylamino)uracil reductase: ribD (QKW49_17645).
(3) 5-Amino-6-(5'-phosphoribosylamino)uracil => 5-Amino-6-(5'-phospho-D-ribitylamino)uracil. 5-Amino-6-(5'-phospho-D-ribitylamino)uracil + NADP+ <=> 5-Amino-6-(5'-phosphoribosylamino)uracil + NADPH + H+ (R03458, EC 1.1.1.193). Catalysed by diaminohydroxyphosphoribosylaminopyrimidine deaminase / 5-amino-6-(5-phosphoribosylamino)uracil reductase: ribD.
(4) 5-Amino-6-(5'-phospho-D-ribitylamino)uracil => 5-Amino-6-(1-D-ribitylamino)uracil. Reaction R07280. No gene is listed for this step.
(5) New starting compound: D-Ribulose 5-phosphate => L-3,4-Dihydroxybutan-2-one 4-phosphate. D-Ribulose 5-phosphate <=> L-3,4-Dihydroxybutan-2-one 4-phosphate + Formate (R07281, EC 4.1.99.12). Catalysed by 3,4-dihydroxy 2-butanone 4-phosphate synthase / GTP cyclohydrolase II: QKW49_17655.
(6) 5-Amino-6-(1-D-ribitylamino)uracil + L-3,4-Dihydroxybutan-2-one 4-phosphate => 6,7-Dimethyl-8-(D-ribityl)lumazine. 5-Amino-6-(1-D-ribitylamino)uracil + L-3,4-Dihydroxybutan-2-one 4-phosphate <=> 6,7-Dimethyl-8-(D-ribityl)lumazine + 2 H2O + Orthophosphate (R04457, EC 2.5.1.78). Catalysed by 6,7-dimethyl-8-ribityllumazine synthase: ribE (QKW49_17660).
(7) 6,7-Dimethyl-8-(D-ribityl)lumazine => Riboflavin. 2 6,7-Dimethyl-8-(D-ribityl)lumazine <=> Riboflavin + 5-Amino-6-(1-D-ribitylamino)uracil (R00066, EC 2.5.1.9). Catalysed by riboflavin synthase: ribE (QKW49_17650).
(8) Riboflavin => FMN. ATP + Riboflavin <=> ADP + FMN (R00549, EC 2.7.1.26). Catalysed by riboflavin kinase / FMN adenylyltransferase: QKW49_24865.
(9) FMN => FAD. ATP + FMN <=> Diphosphate + FAD (R00161, EC 2.7.7.2). Catalysed by riboflavin kinase / FMN adenylyltransferase: QKW49_24865.

Further reactions:
  Dimethylallyl phosphate + Reduced FMN => Prenylated FMNH2. Dimethylallyl phosphate + Reduced FMN <=> Prenylated FMNH2 + Orthophosphate (R11225, EC 2.5.1.129). Catalysed by flavin prenyltransferase: QKW49_00490, QKW49_13685.
  Dimethylallyl diphosphate => Dimethylallyl phosphate. Dimethylallyl diphosphate + H2O <=> Dimethylallyl phosphate + Orthophosphate (R12896, EC 3.6.1.-). Catalysed by ADP-ribose diphosphatase: QKW49_07510.
  Prenol => Dimethylallyl phosphate. Prenol + ATP <=> Dimethylallyl phosphate + ADP (R12897, EC 2.7.1.-). Catalysed by hydroxyethylthiazole kinase: thiM (QKW49_18615).
